Pathway: Taurine and hypotaurine metabolism - Qipengyuania gelatinilytica
KEGG pathway qge00430
Organism: Qipengyuania gelatinilytica (Prokaryotes > Bacteria > Alphaproteobacteria > Qipengyuania)
Genes are placed on KEGG's reference pathway by orthology. The organism may not use every step.
Class: Metabolism > Metabolism of other amino acids

Reactions:
- L-Glutamate => 2-Oxoglutarate. L-Glutamate + NAD+ + H2O <=> 2-Oxoglutarate + Ammonia + NADH + H+ (R00243, EC 1.4.1.2). Catalysed by glutamate dehydrogenase: K3136_07825.
- Taurine => 5-L-Glutamyl-taurine. (5-L-Glutamyl)-peptide + Taurine <=> Peptide + 5-L-Glutamyl-taurine (R01687, EC 2.3.2.2). Catalysed by gamma-glutamyltranspeptidase / glutathione hydrolase: ggt (K3136_08400).
- L-Alanine <=> Pyruvate. L-Alanine + NAD+ + H2O <=> Pyruvate + Ammonia + NADH + H+ (R00396, EC 1.4.1.1). Catalysed by alanine dehydrogenase: ald (K3136_07095).
